Entner-Doudoroff pathway in Candidatus Methylospira mobilis Shm1

Genome GCF_009498235.1 (Gammaproteobacteria); 1 of 1 orthologous groups present.

- Eda, 2-keto-3-deoxy-6-phosphogluconate aldolase (COG0800; EC 4.1.2.14): F6R98_RS07880 (WP_153248540.1, 207 aa)
